L-serine biosynthesis in Halogeometricum rufum

Class: Amino-acid biosynthesis. Proteins placed by automatic annotation (unreviewed entries).

Sub-pathway: L-serine from 3-phospho-D-glycerate
Step 1 of 3: phosphoglycerate dehydrogenase (EC 1.1.1.95). Genes: SAMN04487947_0033 (A0A1I6FUK8)
  (2R)-3-phosphoglycerate + NAD(+) = 3-phosphooxypyruvate + NADH + H(+) [RHEA:12641]

Not placed at a step:
Other members. Genes: SAMN04487947_0032 (A0A1I6FUL4)
